# Porphyrin metabolism - Dechloromonas sp. HYN0024
KEGG pathway dey00860
Organism: Dechloromonas sp. HYN0024 (Prokaryotes > Bacteria > Betaproteobacteria > Dechloromonas)
Derived from the reference map by orthology, which does not show that the pathway is active here.
Class: Metabolism > Metabolism of cofactors and vitamins

Heme biosynthesis, plants and bacteria, glutamate => heme (module M00121, complete in this genome)
1. L-Glutamate => L-Glutamyl-tRNA(Glu). tRNA(Glu) + L-Glutamate + ATP <=> L-Glutamyl-tRNA(Glu) + Diphosphate + AMP (R05578, EC 6.1.1.17). Catalysed by glutamyl-tRNA synthetase: HYN24_05615.
2. L-Glutamyl-tRNA(Glu) => (S)-4-Amino-5-oxopentanoate. L-Glutamyl-tRNA(Glu) + NADPH + H+ <=> (S)-4-Amino-5-oxopentanoate + tRNA(Glu) + NADP+ (R04109, EC 1.2.1.70). Catalysed by glutamyl-tRNA reductase: HYN24_13575.
3. (S)-4-Amino-5-oxopentanoate => 5-Aminolevulinate. 5-Aminolevulinate <=> (S)-4-Amino-5-oxopentanoate (R02272, EC 5.4.3.8). Catalysed by glutamate-1-semialdehyde 2,1-aminomutase: hemL (HYN24_14600).
4. 5-Aminolevulinate => Porphobilinogen. 2 5-Aminolevulinate <=> Porphobilinogen + 2 H2O (R00036, EC 4.2.1.24). Catalysed by porphobilinogen synthase: HYN24_02705.
5. Porphobilinogen => Hydroxymethylbilane. 4 Porphobilinogen + H2O <=> Hydroxymethylbilane + 4 Ammonia (R00084, EC 2.5.1.61). Catalysed by hydroxymethylbilane synthase: HYN24_13495.
6. Hydroxymethylbilane => Uroporphyrinogen III. Hydroxymethylbilane <=> Uroporphyrinogen III + H2O (R03165, EC 4.2.1.75). Catalysed by uroporphyrinogen-III synthase: HYN24_13490.
7. Uroporphyrinogen III => Coproporphyrinogen III. Uroporphyrinogen III <=> Coproporphyrinogen III + 4 CO2 (R03197, EC 4.1.1.37). Catalysed by uroporphyrinogen decarboxylase: HYN24_00155.
8. Coproporphyrinogen III => Protoporphyrinogen IX. Coproporphyrinogen III + Oxygen <=> Protoporphyrinogen IX + 2 CO2 + 2 H2O (R03220, EC 1.3.3.3). Catalysed by coproporphyrinogen III oxidase: HYN24_13475. Alternatively: Coproporphyrinogen III + 2 S-Adenosyl-L-methionine <=> Protoporphyrinogen IX + 2 CO2 + 2 L-Methionine + 2 5'-Deoxyadenosine (R06895, EC 1.3.98.3). Catalysed by oxygen-independent coproporphyrinogen III oxidase: hemN (HYN24_10865).
9. Protoporphyrinogen IX => Protoporphyrin. Protoporphyrinogen IX + 3 Acceptor <=> Protoporphyrin + 3 Reduced acceptor (R12605, EC 1.3.99.-). Catalysed by protoporphyrinogen IX oxidase: HYN24_01390.
10. Protoporphyrin => Heme. Protoporphyrin + Fe2+ <=> Heme + 2 H+ (R00310, EC 4.98.1.1). Catalysed by protoporphyrin/coproporphyrin ferrochelatase: HYN24_11295.

Further reactions
Uroporphyrinogen III => Precorrin 2. 2 S-Adenosyl-L-methionine + Uroporphyrinogen III <=> 2 S-Adenosyl-L-homocysteine + Precorrin 2 (R03194, EC 2.1.1.107). Catalysed by uroporphyrin-III C-methyltransferase: HYN24_13485.
Coproporphyrin III => Fe-coproporphyrin III. Fe-coproporphyrin III + 2 H+ <=> Coproporphyrin III + Fe2+ (R11329, EC 4.99.1.9). Catalysed by protoporphyrin/coproporphyrin ferrochelatase: HYN24_11295.
Siroheme => 12,18-Didecarboxysiroheme. Siroheme <=> 12,18-Didecarboxysiroheme + 2 CO2 (R12000, EC 4.1.1.111). Catalysed by siroheme decarboxylase: HYN24_11635, HYN24_11640, HYN24_11645.
Uroporphyrinogen I => Coproporphyrinogen I. Uroporphyrinogen I <=> Coproporphyrinogen I + 4 CO2 (R04972, EC 4.1.1.37). Catalysed by uroporphyrinogen decarboxylase: HYN24_00155.

Other genes on the map
HYN24_11595: cytochrome

Modules complete in this genome
Heme biosynthesis, plants and bacteria, glutamate => heme (M00121)
Cobalamin biosynthesis, cobyrinate a,c-diamide => cobalamin (M00122)
